L-serine biosynthesis in Aspergillus ochraceoroseus

Class: Amino-acid biosynthesis. Proteins placed by automatic annotation (unreviewed entries).

Sub-pathway: L-serine from 3-phospho-D-glycerate
Step 2 of 3: phosphoserine transaminase (EC 2.6.1.52). Genes: AOCH_004848 (A0A0F8XBR6)
  O-phospho-L-serine + 2-oxoglutarate = 3-phosphooxypyruvate + L-glutamate [RHEA:14329]
  4-(phosphooxy)-L-threonine + 2-oxoglutarate = (R)-3-hydroxy-2-oxo-4-phosphooxybutanoate + L-glutamate [RHEA:16573]

Not placed at a step:
Other members. Genes: AOCH_007031 (A0A0F8V8Y5)
